Organism: Aeromonas diversa CDC 2478-85. Proteins placed by automatic annotation (unreviewed entries).

Sub-pathway: dTMP from thymine
Step 1 of 2: thymidine phosphorylase (EC 2.4.2.4); pyrimidine-nucleoside phosphorylase (EC 2.4.2.2). Genes: deoA (G114_00915, N9VRK6)
  thymidine + phosphate = 2-deoxy-alpha-D-ribose 1-phosphate + thymine [RHEA:16037]

Pathway: dTMP biosynthesis via salvage pathway (pyrimidine metabolism) in Aeromonas diversa CDC 2478-85.
